Protein homeostasis > ubiquitin-proteasome system > membrane-associated protein degradation > chloroplast-associated protein degradation (CHLORAD) > protein retrotranslocase (SP2)
Lotus japonicus, MapMan bin assignment (PLAZA 5.0)

Identifier: 19.2.4.3.2
Parent bin: Protein homeostasis > ubiquitin-proteasome system > membrane-associated protein degradation > chloroplast-associated protein degradation (CHLORAD)

Genes assigned to this bin (2):
- Lj5g0017173
- Lj3g0028100
